Organism: Desulfolutivibrio sulfodismutans. Proteins placed by automatic annotation (unreviewed entries).

Member: UDP-glucose 4-epimerase (EC 5.1.3.2). Genes: galE (G3N56_16640, A0A7K3NRC2)
  UDP-alpha-D-glucose = UDP-alpha-D-galactose [RHEA:22168]

Pathway: galactose metabolism (carbohydrate metabolism) in Desulfolutivibrio sulfodismutans.
